IMP biosynthesis via de novo pathway in Actinacidiphila rubida

Class: Purine metabolism. Proteins placed by automatic annotation (unreviewed entries).

Sub-pathway: IMP from 5-formamido-1-(5-phospho-D-ribosyl)imidazole-4-carboxamide
Step 1 of 1: IMP cyclohydrolase (EC 3.5.4.10); phosphoribosylaminoimidazolecarboxamide formyltransferase (EC 2.1.2.3). Genes: purH (SAMN05216267_101965, A0A1H8MMJ0)
  IMP + H2O = 5-formamido-1-(5-phospho-D-ribosyl)imidazole-4-carboxamide [RHEA:18445]
  (6R)-10-formyltetrahydrofolate + 5-amino-1-(5-phospho-beta-D-ribosyl)imidazole-4-carboxamide = 5-formamido-1-(5-phospho-D-ribosyl)imidazole-4-carboxamide + (6S)-5,6,7,8-tetrahydrofolate [RHEA:22192]

Sub-pathway: N(1)-(5-phospho-D-ribosyl)glycinamide from 5-phospho-alpha-D-ribose 1-diphosphate
Step 1 of 2: amidophosphoribosyltransferase (EC 2.4.2.14). Genes: purF (SAMN05216267_102824, A0A1H8Q4T7)
  5-phospho-beta-D-ribosylamine + L-glutamate + diphosphate = 5-phospho-alpha-D-ribose 1-diphosphate + L-glutamine + H2O [RHEA:14905]
Step 2 of 2: phosphoribosylamine--glycine ligase (EC 6.3.4.13). Genes: purD (SAMN05216267_105144, A0A1H8TEN4)
  5-phospho-beta-D-ribosylamine + glycine + ATP = N(1)-(5-phospho-beta-D-ribosyl)glycinamide + ADP + phosphate + H(+) [RHEA:17453]

Sub-pathway: N(2)-formyl-N(1)-(5-phospho-D-ribosyl)glycinamide from N(1)-(5-phospho-D-ribosyl)glycinamide (10-formyl THF route)
Step 1 of 1: phosphoribosylglycinamide formyltransferase 1 (EC 2.1.2.2). Genes: purN (SAMN05216267_101964, A0A1H8MLZ3)
  N(1)-(5-phospho-beta-D-ribosyl)glycinamide + (6R)-10-formyltetrahydrofolate = N(2)-formyl-N(1)-(5-phospho-beta-D-ribosyl)glycinamide + (6S)-5,6,7,8-tetrahydrofolate + H(+) [RHEA:15053]

Sub-pathway: 5-amino-1-(5-phospho-D-ribosyl)imidazole from N(2)-formyl-N(1)-(5-phospho-D-ribosyl)glycinamide
Step 1 of 2: phosphoribosylformylglycinamidine synthase (EC 6.3.5.3). Genes: purS (SAMN05216267_10288, A0A1H8Q3Z1), purL (SAMN05216267_102810, A0A1H8Q435)
  N(2)-formyl-N(1)-(5-phospho-beta-D-ribosyl)glycinamide + L-glutamine + ATP + H2O = 2-formamido-N(1)-(5-O-phospho-beta-D-ribosyl)acetamidine + L-glutamate + ADP + phosphate + H(+) [RHEA:17129]
Step 1 of 2: phosphoribosylformylglycinamidine synthase (EC 6.3.5.3); glutaminase (EC 3.5.1.2). Genes: purQ (SAMN05216267_10289, A0A1H8Q4F3)
  N(2)-formyl-N(1)-(5-phospho-beta-D-ribosyl)glycinamide + L-glutamine + ATP + H2O = 2-formamido-N(1)-(5-O-phospho-beta-D-ribosyl)acetamidine + L-glutamate + ADP + phosphate + H(+) [RHEA:17129]
  L-glutamine + H2O = L-glutamate + NH4(+) [RHEA:15889]
Step 2 of 2: phosphoribosylformylglycinamidine cyclo-ligase (EC 6.3.3.1). Genes: purM (SAMN05216267_102825, A0A1H8Q405)
  2-formamido-N(1)-(5-O-phospho-beta-D-ribosyl)acetamidine + ATP = 5-amino-1-(5-phospho-beta-D-ribosyl)imidazole + ADP + phosphate + H(+) [RHEA:23032]

Sub-pathway: 5-amino-1-(5-phospho-D-ribosyl)imidazole-4-carboxylate from 5-amino-1-(5-phospho-D-ribosyl)imidazole (N5-CAIR route)
Step 1 of 2: 5-(carboxyamino)imidazole ribonucleotide synthase (EC 6.3.4.18). Genes: purK (SAMN05216267_103253, A0A1H8R1B7)
  5-amino-1-(5-phospho-beta-D-ribosyl)imidazole + hydrogencarbonate + ATP = 5-carboxyamino-1-(5-phospho-D-ribosyl)imidazole + ADP + phosphate + 2 H(+) [RHEA:19317]
Step 2 of 2: 5-(carboxyamino)imidazole ribonucleotide mutase (EC 5.4.99.18). Genes: purE (SAMN05216267_103254, A0A1H8R133)
  5-carboxyamino-1-(5-phospho-D-ribosyl)imidazole + H(+) = 5-amino-1-(5-phospho-D-ribosyl)imidazole-4-carboxylate [RHEA:13193]

Sub-pathway: 5-amino-1-(5-phospho-D-ribosyl)imidazole-4-carboxamide from 5-amino-1-(5-phospho-D-ribosyl)imidazole-4-carboxylate
Step 1 of 2: phosphoribosylaminoimidazolesuccinocarboxamide synthase (EC 6.3.2.6). Genes: purC (SAMN05216267_10283, A0A1H8Q3B5)
  5-amino-1-(5-phospho-D-ribosyl)imidazole-4-carboxylate + L-aspartate + ATP = (2S)-2-[5-amino-1-(5-phospho-beta-D-ribosyl)imidazole-4-carboxamido]succinate + ADP + phosphate + 2 H(+) [RHEA:22628]
Step 2 of 2: adenylosuccinate lyase (EC 4.3.2.2). Genes: SAMN05216267_102210 (A0A1H8NFQ5)
  (2S)-2-[5-amino-1-(5-phospho-beta-D-ribosyl)imidazole-4-carboxamido]succinate = 5-amino-1-(5-phospho-beta-D-ribosyl)imidazole-4-carboxamide + fumarate [RHEA:23920]
  N(6)-(1,2-dicarboxyethyl)-AMP = fumarate + AMP [RHEA:16853]

Sub-pathway: formate from 10-formyl-5,6,7,8-tetrahydrofolate
Step 1 of 1: formyltetrahydrofolate deformylase (EC 3.5.1.10). Genes: purU (SAMN05216267_1001179, A0A1H8DNJ1)
  (6R)-10-formyltetrahydrofolate + H2O = (6S)-5,6,7,8-tetrahydrofolate + formate + H(+) [RHEA:19833]
